Pyruvate metabolism in Paracoccus contaminans RKI 16 01929T LMG 29738T CCM 8701T CIP 111112T
Subsystem of EMBL GEMs Paracoccus contaminans RKI 16 01929T LMG 29738T CCM 8701T CIP 111112T, a genome-scale metabolic model of Paracoccus contaminans RKI 16 01929T LMG 29738T CCM 8701T CIP 111112T. It holds 7 reactions and 8 genes.
The model file names no subsystems; reactions are grouped by the subsystem or pathway that their identifiers have in BiGG, VMH, KEGG or MetaCyc, so a group may be only a fragment of its pathway.

reaction | equation | compartment | EC | gene rule | PMID
Acetyl-CoA synthetase | Acetate + ATP + CoA → Acetyl-CoA + AMP + Diphosphate | cytosol | 6.2.1.1 | WP_085378358.1 | -
Lactate racemase | L-Lactate ⇌ D-Lactate | cytosol | 5.1.2.1 | - | -
D-Lactaldehyde NAD+ oxidoreductase (glutathione-formylating) | Reduced glutathione + D-Lactaldehyde + NAD+ ⇌ H+ + (R)-S-Lactoylglutathione + NADH | cytosol | - | WP_085377298.1 or WP_085378075.1 | -
Oxaloacetate decarboxylase | H+ + Oxaloacetate → CO2 + Pyruvate | cytosol | 4.1.1.3 | WP_085378251.1 | -
Pyruvate flavodoxin oxidoreductase | CoA + H+ + Pyruvate + Flavodoxin (oxidized) - obsolete → Acetyl-CoA + CO2 + Flavodoxin (reduced) - obsolete | cytosol | 1.2.7.-, 1.2.7.1 | WP_085376418.1 and WP_085377658.1 | -
Alcohol dehydrogenase  reverse rxn  acetaldehyde   ethanol | Acetaldehyde + H+ + NADH → Ethanol + NAD+ | cytosol | 1.1.1.71 | WP_085379041.1 | -
Alcohol dehydrogenase (ethanol) | Ethanol + NAD+ ⇌ Acetaldehyde + H+ + NADH | cytosol | 1.1.1.71 | WP_085377298.1 or WP_085377520.1 or WP_085379041.1 | -